A KEGG organism pathway
Organism: Myroides profundi (Prokaryotes > Bacteria > Bacteroidota > Myroides)
Genes are placed on KEGG's reference pathway by orthology. The organism may not use every step.

[Reaction sequence 1 (genes listed for only part of it)]
(1) L-Aspartate => Iminoaspartate. Reaction R00481 or R07410 or R07407. No gene is listed for this step.
(2) Iminoaspartate => Quinolinate. Reaction R04292. No gene is listed for this step.
(3) Quinolinate => Nicotinate D-ribonucleotide. Nicotinate D-ribonucleotide + Diphosphate + CO2 <=> Quinolinate + 5-Phospho-alpha-D-ribose 1-diphosphate (R03348, EC 2.4.2.19). Catalysed by nicotinate-nucleotide pyrophosphorylase (carboxylating): MPR_2961.
(4) Nicotinate D-ribonucleotide <=> Deamino-NAD+. ATP + Nicotinate D-ribonucleotide <=> Diphosphate + Deamino-NAD+ (R03005, EC 2.7.7.18). Catalysed by nicotinate-nucleotide adenylyltransferase: MPR_0078.
(5) Deamino-NAD+ => NAD+. ATP + Deamino-NAD+ + Ammonia <=> AMP + Diphosphate + NAD+ (R00189, EC 6.3.1.5). Catalysed by NAD+ synthase: MPR_3454.

[Further reactions]
Succinate semialdehyde => Succinate. Succinate semialdehyde + NAD+ + H2O <=> Succinate + NADH + H+ (R00713, EC 1.2.1.16). Catalysed by succinate-semialdehyde dehydrogenase / glutarate-semialdehyde dehydrogenase: MPR_0132, MPR_2622.
Succinate semialdehyde => Succinate. Succinate semialdehyde + NADP+ + H2O <=> Succinate + NADPH + H+ (R00714, EC 1.2.1.16, 1.2.1.79). Catalysed by succinate-semialdehyde dehydrogenase / glutarate-semialdehyde dehydrogenase: MPR_0132, MPR_2622.
Nicotinate D-ribonucleotide <=> Nicotinate. Nicotinate D-ribonucleotide + Diphosphate + ADP + Orthophosphate <=> Nicotinate + 5-Phospho-alpha-D-ribose 1-diphosphate + ATP + H2O + H+ (R01724, EC 6.3.4.21). Catalysed by nicotinate phosphoribosyltransferase: MPR_2788.
Nicotinate D-ribonucleotide => Nicotinate D-ribonucleoside. Nicotinate D-ribonucleotide + H2O <=> Nicotinate D-ribonucleoside + Orthophosphate (R03346, EC 3.1.3.5). Catalysed by 5'/3'-nucleotidase: MPR_0371.
Nicotinate D-ribonucleoside <=> Nicotinate. Nicotinate D-ribonucleoside + Orthophosphate <=> Nicotinate + alpha-D-Ribose 1-phosphate + H+ (R02295, EC 2.4.2.1). Catalysed by purine-nucleoside phosphorylase: MPR_0989.
Nicotinamide => Nicotinate. Nicotinamide + H2O <=> Nicotinate + Ammonia (R01268, EC 3.5.1.19). Catalysed by nicotinamidase/pyrazinamidase: MPR_1825.
Nicotinamide D-ribonucleotide <=> NAD+. ATP + Nicotinamide D-ribonucleotide <=> Diphosphate + NAD+ (R00137, EC 2.7.7.18). Catalysed by nicotinate-nucleotide adenylyltransferase: MPR_0078.
NAD+ => NADP+. ATP + NAD+ <=> ADP + NADP+ (R00104, EC 2.7.1.23). Catalysed by NAD+ kinase: MPR_0562.
NAD+ => Nicotinamide. NAD+ + Histone N6-acetyl-L-lysine + H2O <=> Nicotinamide + Histone-L-lysine + O-Acetyl-ADP-ribose + H+ (R10633, EC 2.3.1.286). Catalysed by NAD-dependent protein deacetylase/lipoamidase: MPR_2549.
NAD+ => Nicotinamide. NAD+ + Protein N6-acetyl-L-lysine + H2O <=> Nicotinamide + Protein lysine + O-Acetyl-ADP-ribose + H+ (R10634, EC 2.3.1.286). Catalysed by NAD-dependent protein deacetylase/lipoamidase: MPR_2549.
Nicotinamide D-ribonucleotide => Nicotinamide-beta-riboside. Nicotinamide D-ribonucleotide + H2O <=> Nicotinamide-beta-riboside + Orthophosphate (R02323, EC 3.1.3.5). Catalysed by 5'/3'-nucleotidase: MPR_0371.
Nicotinamide-beta-riboside <=> Nicotinamide. Nicotinamide-beta-riboside + Orthophosphate <=> Nicotinamide + alpha-D-Ribose 1-phosphate (R02294, EC 2.4.2.1). Catalysed by purine-nucleoside phosphorylase: MPR_0989.

The pathway described above: Nicotinate and nicotinamide metabolism - Myroides profundi
KEGG pathway mpw00760
Class: Metabolism > Metabolism of cofactors and vitamins

[Modules complete in this genome]
NAD biosynthesis, tryptophan => quinolinate => NAD (M00912)
